A KEGG organism pathway
Organism: Pseudorhizobium banfieldiae (Prokaryotes > Bacteria > Alphaproteobacteria > Pseudorhizobium)
Derived from the reference map by orthology, which does not show that the pathway is active here.

[Reaction sequence 1]
1. L-Glutamate => gamma-L-Glutamyl-L-cysteine. ATP + L-Glutamate + L-Cysteine <=> ADP + Orthophosphate + gamma-L-Glutamyl-L-cysteine (R00894, EC 6.3.2.2). Catalysed by glutamate---cysteine ligase: GSH (NT26_0393).
2. gamma-L-Glutamyl-L-cysteine => Glutathione. ATP + gamma-L-Glutamyl-L-cysteine + Glycine <=> ADP + Orthophosphate + Glutathione (R00497, EC 6.3.2.3). Catalysed by glutathione synthase: gshB (NT26_4285).

[Further reactions]
5-Oxoproline => L-Glutamate. ATP + 5-Oxoproline + 2 H2O <=> ADP + Orthophosphate + L-Glutamate (R00251, EC 3.5.2.9). Catalysed by 5-oxoprolinase (ATP-hydrolysing): Oplah (NT26_3976).
NADPH + Glutathione disulfide => NADP+ + Glutathione. 2 Glutathione + NADP+ <=> Glutathione disulfide + NADPH + H+ (R00115, EC 1.8.1.7). Catalysed by glutathione reductase (NADPH): gor (NT26_1906), NT26_p10057.
Glutathione => Cys-Gly + L-Glutamate. Glutathione + H2O <=> Cys-Gly + L-Glutamate (R00494, EC 3.4.19.13). Catalysed by gamma-glutamyltranspeptidase / glutathione hydrolase: ggt (NT26_1250), NT26_3924.
Cys-Gly => Glycine + L-Cysteine. Cys-Gly + H2O <=> L-Cysteine + Glycine (R00899, EC 3.4.11.1, 3.4.11.2). Catalysed by leucyl aminopeptidase: NT26_1142, NT26_4190; aminopeptidase N: pepN (NT26_0928).
Glutathione + L-Amino acid => (5-L-Glutamyl)-L-amino acid + Cys-Gly. Glutathione + L-Amino acid <=> Cys-Gly + (5-L-Glutamyl)-L-amino acid (R01262, EC 2.3.2.2). Catalysed by gamma-glutamyltranspeptidase / glutathione hydrolase: ggt, NT26_3924.
RX + Glutathione => R-S-Glutathione. RX + Glutathione <=> Halide + R-S-Glutathione (R03522, EC 2.5.1.18). Catalysed by glutathione S-transferase: gst (NT26_0761), gst (NT26_0763), NT26_1159, gst (NT26_1196), NT26_1595, NT26_2432, NT26_3607, NT26_4269.
R-S-Glutathione => R-S-Cysteinylglycine + L-Glutamate. R-S-Glutathione + H2O <=> R-S-Cysteinylglycine + L-Glutamate (R03916, EC 2.3.2.2). Catalysed by gamma-glutamyltranspeptidase / glutathione hydrolase: ggt, NT26_3924.
R-S-Cysteinylglycine => S-Substituted L-cysteine + Glycine. R-S-Cysteinylglycine + H2O <=> S-Substituted L-cysteine + Glycine (R04951, EC 3.4.11.1, 3.4.11.2). Catalysed by leucyl aminopeptidase: NT26_1142, NT26_4190; aminopeptidase N: pepN.
Glutathione <=> Cys-Gly + 5-Oxoproline (R11861, EC 4.3.2.7). Catalysed by glutathione-specific gamma-glutamylcyclotransferase: NT26_3429.
Glutathione => Glutathione disulfide. 2 Glutathione + ROOH <=> Glutathione disulfide + H2O + ROH (R12578, EC 1.11.1.27). Catalysed by glutaredoxin/glutathione-dependent peroxiredoxin: NT26_0525.
NADP+ => NADPH. Isocitrate + NADP+ <=> 2-Oxoglutarate + CO2 + NADPH + H+ (R00267, EC 1.1.1.42). Catalysed by isocitrate dehydrogenase: icd (NT26_0690).
NADP+ => NADPH. 6-Phospho-D-gluconate + NADP+ <=> D-Ribulose 5-phosphate + CO2 + NADPH + H+ (R01528, EC 1.1.1.44). Catalysed by 6-phosphogluconate dehydrogenase: gntZ (NT26_1964).
NADP+ => NADPH. beta-D-Glucose 6-phosphate + NADP+ <=> D-Glucono-1,5-lactone 6-phosphate + NADPH + H+ (R02736, EC 1.1.1.363, 1.1.1.49). Catalysed by glucose-6-phosphate 1-dehydrogenase: zwf (NT26_0264).
L-Ornithine => Putrescine. L-Ornithine <=> Putrescine + CO2 (R00670, EC 4.1.1.17). Catalysed by ornithine decarboxylase: NT26_2796.

Name of this pathway: Glutathione metabolism - Pseudorhizobium banfieldiae
KEGG pathway rht00480
Class: Metabolism > Metabolism of other amino acids

[Modules complete in this genome]
Glutathione biosynthesis, glutamate => glutathione (M00118)
